Organism: Streptomyces collinus Tu 365. Proteins placed by automatic annotation (unreviewed entries).

Member: N-acylneuraminate cytidylyltransferase (EC 2.7.7.43). Genes: B446_22895 (S5V067)
  an N-acylneuraminate + CTP = a CMP-N-acyl-beta-neuraminate + diphosphate [RHEA:11344]

Pathway: N-acetylneuraminate metabolism (amino-sugar metabolism) in Streptomyces collinus Tu 365.
